DNA replication in Kitasatospora kifunensis

Class: Genetic information processing. Proteins placed by automatic annotation (unreviewed entries).

Member: ribonucleoside-diphosphate reductase (EC 1.17.4.1). Genes: FHR34_002636 (A0A7W7R1G3), FHR34_002637 (A0A7W7R1P4)
  a 2'-deoxyribonucleoside 5'-diphosphate + [thioredoxin]-disulfide + H2O = a ribonucleoside 5'-diphosphate + [thioredoxin]-dithiol [RHEA:23252]
